# Folate biosynthesis - Treponema medium
KEGG pathway tmed00790
Organism: Treponema medium (Prokaryotes > Bacteria > Spirochaetota > Treponema)
The steps and any description are KEGG's general ones. This genome's genes are matched to them by orthology.
Class: Metabolism > Metabolism of cofactors and vitamins

## Reactions
- 6-(Hydroxymethyl)-7,8-dihydropterin => 6-Hydroxymethyl-7,8-dihydropterin diphosphate. ATP + 6-(Hydroxymethyl)-7,8-dihydropterin <=> AMP + 6-Hydroxymethyl-7,8-dihydropterin diphosphate (R03503, EC 2.7.6.3). Catalysed by 2-amino-4-hydroxy-6-hydroxymethyldihydropteridine diphosphokinase: folK (DWB79_07750).
- 6-(Hydroxymethyl)-7,8-dihydropterin => Dihydropteroate. 6-(Hydroxymethyl)-7,8-dihydropterin + 4-Aminobenzoate <=> Dihydropteroate + H2O (R03066, EC 2.5.1.15). Catalysed by dihydropteroate synthase: folP (DWB79_09240).
- 6-Hydroxymethyl-7,8-dihydropterin diphosphate => Dihydropteroate. 6-Hydroxymethyl-7,8-dihydropterin diphosphate + 4-Aminobenzoate <=> Diphosphate + Dihydropteroate (R03067, EC 2.5.1.15). Catalysed by dihydropteroate synthase: folP.
- Dihydropteroate => Dihydrofolate. ATP + Dihydropteroate + L-Glutamate <=> ADP + Orthophosphate + Dihydrofolate (R02237, EC 6.3.2.12, 6.3.2.17). Catalysed by dihydrofolate synthase / folylpolyglutamate synthase: DWB79_11595.
- GTP => (8S)-3',8-Cyclo-7,8-dihydroguanosine 5'-triphosphate. GTP + S-Adenosyl-L-methionine + Reduced acceptor <=> (8S)-3',8-Cyclo-7,8-dihydroguanosine 5'-triphosphate + 5'-Deoxyadenosine + L-Methionine + Acceptor (R09394, EC 4.1.99.22). Catalysed by GTP 3',8-cyclase: moaA (DWB79_11930).
- (8S)-3',8-Cyclo-7,8-dihydroguanosine 5'-triphosphate => Precursor Z. (8S)-3',8-Cyclo-7,8-dihydroguanosine 5'-triphosphate + H2O <=> Precursor Z + Diphosphate (R11372, EC 4.6.1.17). Catalysed by cyclic pyranopterin monophosphate synthase: moaC (DWB79_11935).
- Tetrahydrofolate <=> THF-L-glutamate. ATP + Tetrahydrofolate + L-Glutamate <=> ADP + Orthophosphate + THF-L-glutamate (R00942, EC 6.3.2.17). Catalysed by dihydrofolate synthase / folylpolyglutamate synthase: DWB79_11595.
- THF-polyglutamate <=> THF-polyglutamate. ATP + THF-polyglutamate(n) + L-Glutamate <=> ADP + Orthophosphate + THF-polyglutamate(n+1) (R04241, EC 6.3.2.17). Catalysed by dihydrofolate synthase / folylpolyglutamate synthase: DWB79_11595.
